Isopentenyl diphosphate biosynthesis via DXP pathway in Flavihumibacter petaseus NBRC 106054

Class: Isoprenoid biosynthesis. Proteins placed by automatic annotation (unreviewed entries).

Sub-pathway: isopentenyl diphosphate from 1-deoxy-D-xylulose 5-phosphate
Step 1 of 6: 1-deoxy-D-xylulose-5-phosphate reductoisomerase (EC 1.1.1.267). Genes: dxr (FPE01S_02_02740, A0A0E9N1F3)
  2-C-methyl-D-erythritol 4-phosphate + NADP(+) = 1-deoxy-D-xylulose 5-phosphate + NADPH + H(+) [RHEA:13717]
Step 2 of 6: 2-C-methyl-D-erythritol 4-phosphate cytidylyltransferase (EC 2.7.7.60). Genes: ispD (FPE01S_01_00910, A0A0E9MU33)
  2-C-methyl-D-erythritol 4-phosphate + CTP + H(+) = 4-CDP-2-C-methyl-D-erythritol + diphosphate [RHEA:13429]
Step 3 of 6: 4-(cytidine 5'-diphospho)-2-C-methyl-D-erythritol kinase (EC 2.7.1.148). Genes: ispE (FPE01S_02_07840, A0A0E9N1M3)
  4-CDP-2-C-methyl-D-erythritol + ATP = 4-CDP-2-C-methyl-D-erythritol 2-phosphate + ADP + H(+) [RHEA:18437]
Step 4 of 6: 2-C-methyl-D-erythritol 2,4-cyclodiphosphate synthase (EC 4.6.1.12). Genes: ispF (FPE01S_01_06460, A0A0E9MV52)
  4-CDP-2-C-methyl-D-erythritol 2-phosphate = 2-C-methyl-D-erythritol 2,4-cyclic diphosphate + CMP [RHEA:23864]
Step 5 of 6: (E)-4-hydroxy-3-methylbut-2-enyl-diphosphate synthase (flavodoxin) (EC 1.17.7.3); (E)-4-hydroxy-3-methylbut-2-enyl-diphosphate synthase (ferredoxin) (EC 1.17.7.1). Genes: ispG (FPE01S_04_05210, A0A0E9N5N5)
  (2E)-4-hydroxy-3-methylbut-2-enyl diphosphate + oxidized [flavodoxin] + H2O + 2 H(+) = 2-C-methyl-D-erythritol 2,4-cyclic diphosphate + reduced [flavodoxin] [RHEA:43604]
  (2E)-4-hydroxy-3-methylbut-2-enyl diphosphate + 2 oxidized [2Fe-2S]-[ferredoxin] + H2O = 2-C-methyl-D-erythritol 2,4-cyclic diphosphate + 2 reduced [2Fe-2S]-[ferredoxin] + H(+) [RHEA:26119]
